One subsystem of Gut microbiome atlas model msp_1253, a genome-scale metabolic model of unclassified Clostridiales 2 (metagenomic species pangenome msp_1253): 8 reactions.
The model file names no subsystems; reactions are grouped by the subsystem or pathway that their identifiers have in BiGG, VMH, KEGG or MetaCyc, so a group may be only a fragment of its pathway.

reaction | equation | compartment | EC | gene rule | PMID
ATP:pyruvate,orthophosphate phosphotransferase | PPi + AMP + Phosphoenolpyruvate → ATP + Phosphate + Pyruvate + H+ | cytosol | 2.7.9.1 | - | -
Acetyl-CoA:formate C-acetyltransferase | CoA + Pyruvate → Acetyl-CoA + Formate | cytosol | 2.3.1.54 | - | -
(S)-Malate:NADP+ oxidoreductase(oxaloacetate-decarboxylating) | NAD + L-Malate ⇌ NADH + CO2 + Pyruvate | cytosol | 1.1.1.38, 1.1.1.39, 1.1.1.40, 4.1.1.3 | - | -
(S)-Malate:NADP+ oxidoreductase(oxaloacetate-decarboxylating) | NADP + L-Malate ⇌ NADPH + CO2 + Pyruvate | cytosol | 1.1.1.38, 1.1.1.39, 1.1.1.40, 4.1.1.3 | - | -
Oxaloacetate carboxy-lyase | Oxaloacetate + H+ → CO2 + Pyruvate | cytosol | 4.1.1.3 | - | -
S-(2-Hydroxyacyl)glutathione hydrolase | H2O + (R)-S-Lactoylglutathione → GSH + H+ + D-Lactate | cytosol | 3.1.2.6 | - | -
NTP:pyruvate O2-phosphotransferase | Phosphoenolpyruvate + NDP → Pyruvate + NTP | cytosol | 2.7.1.40 | - | -
(R)-S-Lactoylglutathione methylglyoxal-lyase (isomerizing) | (R)-S-Lactoylglutathione → GSH + 2-Oxopropanal | cytosol | 4.4.1.5 | - | -

Subsystem: Pyruvate metabolism